L-methionine biosynthesis via salvage pathway in Pogonomyrmex barbatus

Class: Amino-acid biosynthesis. Proteins placed by automatic annotation (unreviewed entries).

Sub-pathway: S-methyl-5-thio-alpha-D-ribose 1-phosphate from S-methyl-5'-thioadenosine (phosphorylase route)
Step 1 of 1: S-methyl-5'-thioadenosine phosphorylase (EC 2.4.2.28). Genes: LOC105423245 (A0A6I9VWA3)
  S-methyl-5'-thioadenosine + phosphate = 5-(methylsulfanyl)-alpha-D-ribose 1-phosphate + adenine [RHEA:11852]

Sub-pathway: L-methionine from S-methyl-5-thio-alpha-D-ribose 1-phosphate
Step 1 of 6: S-methyl-5-thioribose-1-phosphate isomerase (EC 5.3.1.23). Genes: LOC105429845 (A0A6I9WJ05)
  5-(methylsulfanyl)-alpha-D-ribose 1-phosphate = 5-(methylsulfanyl)-D-ribulose 1-phosphate [RHEA:19989]
Step 2 of 6: methylthioribulose 1-phosphate dehydratase (EC 4.2.1.109). Genes: LOC105427574 (A0A6I9W6L1)
  5-(methylsulfanyl)-D-ribulose 1-phosphate = 5-methylsulfanyl-2,3-dioxopentyl phosphate + H2O [RHEA:15549]
Step 3 of 6: acireductone synthase (EC 3.1.3.77). Genes: LOC105431756 (A0A6I9WWZ1)
  5-methylsulfanyl-2,3-dioxopentyl phosphate + H2O = 1,2-dihydroxy-5-(methylsulfanyl)pent-1-en-3-one + phosphate [RHEA:21700]
Step 5 of 6: acireductone dioxygenase (Fe(2+)-requiring) (EC 1.13.11.54); acireductone dioxygenase (Ni(2+)-requiring) (EC 1.13.11.53). Genes: LOC105430865 (A0A6I9XD43)
  1,2-dihydroxy-5-(methylsulfanyl)pent-1-en-3-one + O2 = 4-methylsulfanyl-2-oxobutanoate + formate + 2 H(+) [RHEA:24504]
  1,2-dihydroxy-5-(methylsulfanyl)pent-1-en-3-one + O2 = 3-(methylsulfanyl)propanoate + CO + formate + 2 H(+) [RHEA:14161]
